Path2Models BMID000000141383: Aflatoxin biosynthesis
Organism: Chlamydophila abortus (strain S26/3)
1 reaction and 4 genes.
The model assigns no subsystems; reactions are grouped by the KEGG pathway of their KEGG reaction, so a group may be only a fragment of its pathway. Arrows are two-way because the pipeline did not curate directions.

reaction | equation | compartment | EC | gene rule | PMID
MNXR358_i: Acetyl-CoA:carbon-dioxide ligase (ADP-forming) | H(+) + malonyl-CoA(5-) + ADP + phosphate ⇌ acetyl-CoA(4-) + ATP + bicarbonate | intracellular | 6.4.1.2 | CAB338 or CAB367 or CAB539 or CAB540 | -